Organism: Vibrio genomosp. F6 str. FF-238. Proteins placed by automatic annotation (unreviewed entries).

Sub-pathway: sn-glycerol 3-phosphate from glycerol
Step 1 of 1: glycerol kinase (EC 2.7.1.30). Genes: glpK (A130_13360, A0A1E5D4K9)
  glycerol + ATP = sn-glycerol 3-phosphate + ADP + H(+) [RHEA:21644]

Sub-pathway: glycerone phosphate from sn-glycerol 3-phosphate (anaerobic route)
Step 1 of 1: glycerol-3-phosphate dehydrogenase (EC 1.1.5.3). Genes: A130_13370 (A0A1E5D4F2), glpB (A130_13375, A0A1E5D4I7)
  a quinone + sn-glycerol 3-phosphate = dihydroxyacetone phosphate + a quinol [RHEA:18977]

Pathway: glycerol degradation via glycerol kinase pathway (polyol metabolism) in Vibrio genomosp. F6 str. FF-238.
